A KEGG organism pathway
Organism: Candidatus Sodalis pierantonii (Prokaryotes > Bacteria > Enterobacteria > Sodalis)
Derived from the reference map by orthology, which does not show that the pathway is active here.

Interactions and regulation (reference wiring, genes placed by orthology):
Key: -> activation, -| inhibition, => induced expression, =| repressed expression, --- binding, -+- dissociation, ..> indirect effect, -/- lost interaction, ... state change.
ptsI -> ptsH (phosphorylation)
ptsH -> the complex of crr + ptsG; nagE; crr; the complex of SOPEG_3066 [gatB] + SOPEG_3068 [gatA] (phosphorylation)
The complex of crr + ptsG is linked to D-Glucose 6-phosphate (relation type not given)
nagE is linked to N-Acetyl-D-glucosamine 6-phosphate (relation type not given)
crr is linked to Maltose 6'-phosphate/D-Glucose 6-phosphate (relation type not given)
crr is linked to Arbutin 6-phosphate/Salicin 6-phosphate/6-Phospho-beta-D-glucosyl-(1,4)-D-glucose (relation type not given)
crr is linked to N-Acetylmuramic acid 6-phosphate (relation type not given)
crr is linked to alpha,alpha'-Trehalose 6-phosphate (relation type not given)
The complex of SOPEG_3066 [gatB] + SOPEG_3068 [gatA] is linked to Galactitol 1-phosphate (relation type not given)
ptsI -> fruB/ptsH (phosphorylation)
D-Glucose is linked to the complex of crr + ptsG (relation type not given)
fruK is linked to beta-D-Fructose 1,6-bisphosphate (relation type not given)
N-Acetyl-D-glucosamine is linked to nagE (relation type not given)
Maltose/D-Glucose is linked to crr (relation type not given)
ptsP -> npr (phosphorylation)
npr -> ptsN (phosphorylation)
Arbutin/Salicin/Cellobiose is linked to crr (relation type not given)
Nitrogen is linked to ptsN (relation type not given)
alpha,alpha-Trehalose is linked to crr (relation type not given)
N-Acetylmuramate is linked to crr (relation type not given)
Galactitol is linked to the complex of SOPEG_3066 [gatB] + SOPEG_3068 [gatA] (relation type not given)

Genes:
ptsI (SOPEG_2974): phosphoenolpyruvate-protein phosphotransferase [K08483; EC 2.7.3.9]
ptsH (SOPEG_2973): PTS system phosphohistidinoprotein-hexose phosphotransferase subunit Hpr [K02784]
crr (SOPEG_2975): PTS system glucose-specific transporter subunit [K02777; EC 2.7.1.-]
ptsG (SOPEG_2154): PTS system glucose-specific transporter subunits IIBC [K02779; EC 2.7.1.199]
nagE (SOPEG_0672): PTS system N-acetylglucosamine-specific IIABC component [K02804; EC 2.7.1.193]
SOPEG_3068: putative PTS system galactitol-specific IIA component [K02773; EC 2.7.1.200]
SOPEG_3066: putative PTS system galactitol-specific IIB component [K02774; EC 2.7.1.200]
fruB (SOPEG_2768): Fructose-specific phosphocarrier protein HPr / PTS system fructose-specific IIA component [K11183; EC 2.7.1.202]
fruK (SOPEG_2767): 1-phosphofructokinase [K00882; EC 2.7.1.56]
ptsP (SOPEG_3441): Phosphocarrier protein kinase/phosphorylase2C nitrogen regulation associated [K08484; EC 2.7.3.9]
npr (SOPEG_0119): Phosphocarrier protein nitrogen regulation associated [K08485]
ptsN (SOPEG_0117): PTS system nitrogen-specific IIA component PtsN [K02806; EC 2.7.1.-]

Name of this pathway: Phosphotransferase system (PTS) - Candidatus Sodalis pierantonii
KEGG pathway pes02060
Class: Environmental Information Processing > Membrane transport
